L-phenylalanine degradation in Psychroflexus sediminis

Class: Amino-acid degradation. Proteins placed by automatic annotation (unreviewed entries).

Other members. Genes: SAMN04488027_11517 (A0A1G7YX19)
